Organism: Boechera stricta
Source: PlantRegMap
Method: promoter scan with the factor's binding motif, no further support

Genes with the motif in their promoter (326):
Bostr.0124s0060 Bostr.0124s0171 Bostr.0556s0029 Bostr.0556s0089 Bostr.0556s0090 Bostr.0556s0159 Bostr.0556s0187 Bostr.0556s0192 Bostr.0556s0593 Bostr.0556s0644 Bostr.0556s0662 Bostr.0556s0663 Bostr.0568s0139 Bostr.0568s0209 Bostr.0568s0391 Bostr.0568s0416 Bostr.0568s0417 Bostr.0568s0421 Bostr.0597s0006 Bostr.0597s0072 Bostr.0597s0121 Bostr.0697s0042 Bostr.0697s0099 Bostr.0697s0109 Bostr.10040s0076
Bostr.10040s0152 Bostr.10040s0239 Bostr.10040s0253 Bostr.10064s0003 Bostr.10273s0088 Bostr.10273s0222 Bostr.10273s0340 Bostr.10273s0441 Bostr.10273s0442 Bostr.10689s0007 Bostr.10689s0042 Bostr.11793s0079 Bostr.11903s0007 Bostr.12302s0002 Bostr.12302s0019 Bostr.12302s0068 Bostr.12659s0046 Bostr.12659s0223 Bostr.12722s0010 Bostr.12911s0002 Bostr.13129s0038 Bostr.13129s0065 Bostr.13129s0074 Bostr.13129s0075 Bostr.13129s0132
Bostr.13129s0148 Bostr.13129s0206 Bostr.13129s0276 Bostr.13129s0277 Bostr.13158s0027 Bostr.13158s0118 Bostr.13158s0124 Bostr.13158s0219 Bostr.13158s0229 Bostr.13208s0040 Bostr.13404s0051 Bostr.13671s0469 Bostr.1460s0183 Bostr.15697s0065 Bostr.15697s0095 Bostr.15697s0242 Bostr.15697s0356 Bostr.15697s0412 Bostr.15774s0113 Bostr.15774s0187 Bostr.15774s0198 Bostr.15774s0256 Bostr.15774s0305 Bostr.15860s0007 Bostr.17016s0011
Bostr.17584s0018 Bostr.17584s0020 Bostr.18351s0027 Bostr.18351s0030 Bostr.18351s0049 Bostr.18351s0104 Bostr.18351s0127 Bostr.18351s0271 Bostr.18351s0321 Bostr.18351s0360 Bostr.18351s0361 Bostr.18351s0362 Bostr.18351s0442 Bostr.18473s0103 Bostr.18473s0126 Bostr.18473s0361 Bostr.18813s0001 Bostr.19046s0020 Bostr.19046s0072 Bostr.19046s0073 Bostr.19424s0008 Bostr.19424s0025 Bostr.19424s0052 Bostr.19424s0102 Bostr.19424s0215
Bostr.19424s0260 Bostr.19424s0293 Bostr.19424s0374 Bostr.19424s0498 Bostr.19424s0589 Bostr.19424s0715 Bostr.19424s0727 Bostr.19424s0836 Bostr.19424s1046 Bostr.19424s1050 Bostr.19424s1118 Bostr.19427s0012 Bostr.19427s0037 Bostr.20129s0159 Bostr.20129s0338 Bostr.20129s0465 Bostr.20129s0533 Bostr.2021s0023 Bostr.2021s0042 Bostr.20505s0073 Bostr.20505s0103 Bostr.20505s0163 Bostr.20505s0191 Bostr.20505s0194 Bostr.20903s0037
Bostr.21132s0009 Bostr.2128s0162 Bostr.22157s0068 Bostr.22252s0124 Bostr.22252s0125 Bostr.22252s0244 Bostr.23794s0064 Bostr.23794s0167 Bostr.23794s0271 Bostr.23794s0338 Bostr.23794s0480 Bostr.23794s0495 Bostr.23794s0589 Bostr.23794s0635 Bostr.23794s0637 Bostr.23794s0747 Bostr.23794s0844 Bostr.24513s0041 Bostr.25219s0142 Bostr.25219s0349 Bostr.25219s0378 Bostr.25219s0379 Bostr.25219s0408 Bostr.25219s0430 Bostr.25219s0448
Bostr.25219s0449 Bostr.25219s0459 Bostr.25219s0464 Bostr.25219s0481 Bostr.25219s0557 Bostr.25375s0010 Bostr.25463s0178 Bostr.25463s0363 Bostr.25463s0371 Bostr.25463s0420 Bostr.25494s0017 Bostr.25542s0084 Bostr.25542s0093 Bostr.2570s0140 Bostr.2570s0264 Bostr.2570s0269 Bostr.2570s0327 Bostr.2570s0334 Bostr.25993s0198 Bostr.25993s0199 Bostr.25993s0342 Bostr.25993s0345 Bostr.25993s0385 Bostr.25993s0388 Bostr.25993s0397
Bostr.25993s0420 Bostr.25993s0475 Bostr.25993s0529 Bostr.26326s0051 Bostr.26326s0087 Bostr.26326s0096 Bostr.26326s0168 Bostr.26527s0033 Bostr.26527s0054 Bostr.26527s0389 Bostr.26527s0396 Bostr.26527s0397 Bostr.26527s0451 Bostr.26527s0470 Bostr.26613s0004 Bostr.26675s0450 Bostr.26833s0199 Bostr.26833s0297 Bostr.26833s0298 Bostr.26833s0324 Bostr.26833s0403 Bostr.26833s0491 Bostr.26833s0546 Bostr.26833s0689 Bostr.26833s0717
Bostr.26833s0748 Bostr.26833s0843 Bostr.26833s0876 Bostr.26833s0972 Bostr.26959s0005 Bostr.26959s0079 Bostr.26959s0080 Bostr.26959s0097 Bostr.26959s0192 Bostr.26959s0257 Bostr.27895s0053 Bostr.27895s0137 Bostr.27991s0009 Bostr.27991s0018 Bostr.27991s0114 Bostr.27991s0146 Bostr.27991s0210 Bostr.28243s0048 Bostr.28243s0071 Bostr.28625s0045 Bostr.28625s0088 Bostr.28625s0185 Bostr.28794s0027 Bostr.2902s0096 Bostr.2902s0190
Bostr.29044s0017 Bostr.29044s0026 Bostr.29044s0064 Bostr.29246s0015 Bostr.29344s0016 Bostr.29505s0004 Bostr.29505s0026 Bostr.29827s0026 Bostr.29827s0073 Bostr.29827s0074 Bostr.29827s0151 Bostr.29827s0177 Bostr.29827s0189 Bostr.29827s0195 Bostr.29827s0208 Bostr.29827s0227 Bostr.2983s0180 Bostr.2983s0215 Bostr.30057s0069 Bostr.30275s0052 Bostr.30275s0084 Bostr.30275s0224 Bostr.30275s0247 Bostr.30275s0325 Bostr.3148s0095
Bostr.3148s0111 Bostr.3148s0123 Bostr.3148s0155 Bostr.3148s0216 Bostr.3148s0243 Bostr.3148s0277 Bostr.3279s0006 Bostr.3288s0044 Bostr.3288s0177 Bostr.3359s0057 Bostr.3359s0100 Bostr.3359s0125 Bostr.3359s0136 Bostr.3359s0137 Bostr.3640s0146 Bostr.3877s0012 Bostr.3877s0019 Bostr.3877s0045 Bostr.4824s0022 Bostr.4824s0029 Bostr.4824s0051 Bostr.4824s0054 Bostr.4824s0055 Bostr.5022s0061 Bostr.5224s0017
Bostr.5325s0063 Bostr.5325s0134 Bostr.6251s0027 Bostr.6251s0078 Bostr.6864s0061 Bostr.6864s0282 Bostr.7128s0007 Bostr.7128s0157 Bostr.7128s0308 Bostr.7128s0339 Bostr.7128s0433 Bostr.7128s0533 Bostr.7128s0538 Bostr.7128s0553 Bostr.7128s0593 Bostr.7128s0613 Bostr.7128s0666 Bostr.7128s0676 Bostr.7200s0092 Bostr.7200s0150 Bostr.7305s0040 Bostr.7365s0047 Bostr.7365s0048 Bostr.7867s0062 Bostr.7867s0208
Bostr.7867s0283 Bostr.7867s0339 Bostr.7867s0440 Bostr.7867s0529 Bostr.7867s0806 Bostr.7867s0817 Bostr.7867s0849 Bostr.7867s0850 Bostr.7867s0872 Bostr.7867s0894 Bostr.7867s0934 Bostr.7867s1125 Bostr.7867s1311 Bostr.7867s1540 Bostr.7867s1608 Bostr.7903s0016 Bostr.7903s0041 Bostr.7903s0097 Bostr.8111s0002 Bostr.8705s0015 Bostr.8819s0001 Bostr.8819s0110 Bostr.9345s0065 Bostr.9600s0001 Bostr.9638s0036
Bostr.9638s0049

Regulon: Bostr.27895s0157 targets
